Tetrahydrofolate biosynthesis in Cryobacterium lyxosi

Class: Cofactor biosynthesis. Proteins placed by automatic annotation (unreviewed entries).

Sub-pathway: 2-amino-4-hydroxy-6-hydroxymethyl-7,8-dihydropteridine diphosphate from 7,8-dihydroneopterin triphosphate
Step 3 of 4: dihydroneopterin aldolase (EC 4.1.2.25). Genes: folB (E3T27_15785, A0A4R8Z8L0)
  7,8-dihydroneopterin = 6-hydroxymethyl-7,8-dihydropterin + glycolaldehyde [RHEA:10540]
Step 4 of 4: 2-amino-4-hydroxy-6-hydroxymethyldihydropteridine diphosphokinase (EC 2.7.6.3). Genes: folK (E3T27_15790, A0A4R8ZAZ6)
  6-hydroxymethyl-7,8-dihydropterin + ATP = (7,8-dihydropterin-6-yl)methyl diphosphate + AMP + H(+) [RHEA:11412]

Sub-pathway: 7,8-dihydrofolate from 2-amino-4-hydroxy-6-hydroxymethyl-7,8-dihydropteridine diphosphate and 4-aminobenzoate
Step 1 of 2: dihydropteroate synthase (EC 2.5.1.15). Genes: folP (E3T27_15780, A0A4R8ZBT7)
  (7,8-dihydropterin-6-yl)methyl diphosphate + 4-aminobenzoate = 7,8-dihydropteroate + diphosphate [RHEA:19949]

Sub-pathway: 5,6,7,8-tetrahydrofolate from 7,8-dihydrofolate
Step 1 of 1: dihydrofolate reductase (EC 1.5.1.3). Genes: E3T27_13195 (A0A4R8ZCR2)
  (6S)-5,6,7,8-tetrahydrofolate + NADP(+) = 7,8-dihydrofolate + NADPH + H(+) [RHEA:15009]

Not placed at a step:
Other members. Genes: folP (E3T27_00760, A0A4R8ZJ39)
